Pathway: Fructose and mannose metabolism - Sediminicola sp. YIK13
KEGG pathway syi00051
Organism: Sediminicola sp. YIK13 (Prokaryotes > Bacteria > Bacteroidota > Sediminicola)
Projected from a reference pathway through KEGG orthologs, so not all of it need apply to this organism.
Class: Metabolism > Carbohydrate metabolism

## GDP-Man biosynthesis, Fru-6P => GDP-Man (module M01000, complete in this genome)
Step 1: D-Fructose 6-phosphate <=> D-Mannose 6-phosphate. D-Mannose 6-phosphate <=> D-Fructose 6-phosphate (R00772, EC 5.3.1.8). Catalysed by mannose-6-phosphate isomerase: SB49_01060.
Step 2: D-Mannose 6-phosphate <=> D-Mannose 1-phosphate (R01818, EC 5.4.2.8). Catalysed by phosphomannomutase: SB49_03635.
Step 3: D-Mannose 1-phosphate => GDP-mannose. GTP + D-Mannose 1-phosphate <=> Diphosphate + GDP-mannose (R00885, EC 2.7.7.13). Catalysed by mannose-1-phosphate guanylyltransferase: SB49_09010.

## Further reactions
- D-Fructose => D-Fructose 6-phosphate. ATP + D-Fructose <=> ADP + D-Fructose 6-phosphate (R00760, EC 2.7.1.4). Catalysed by fructokinase: SB49_12995.
- D-Fructose 6-phosphate => D-Fructose 1,6-bisphosphate. ATP + D-Fructose 6-phosphate <=> ADP + D-Fructose 1,6-bisphosphate (R00756, EC 2.7.1.11). Catalysed by 6-phosphofructokinase 1: SB49_02275; 6-phosphofructokinase 2: SB49_02950, SB49_08075.
- D-Fructose 1,6-bisphosphate => D-Fructose 6-phosphate. D-Fructose 1,6-bisphosphate + H2O <=> D-Fructose 6-phosphate + Orthophosphate (R00762, EC 3.1.3.11). Catalysed by fructose-1,6-bisphosphatase I: SB49_10445.
- D-Fructose 1,6-bisphosphate <=> D-Glyceraldehyde 3-phosphate. D-Fructose 1,6-bisphosphate <=> Glycerone phosphate + D-Glyceraldehyde 3-phosphate (R01068, EC 4.1.2.13). Catalysed by fructose-bisphosphate aldolase, class II: SB49_00360.
- D-Glyceraldehyde 3-phosphate <=> Glycerone phosphate (R01015, EC 5.3.1.1). Catalysed by triosephosphate isomerase (TIM): SB49_07670.
- D-Fructose 1-phosphate <=> Glycerone phosphate + D-Glyceraldehyde (R02568, EC 4.1.2.13). Catalysed by fructose-bisphosphate aldolase, class II: SB49_00360.
- Fructan => D-Fructose. Fructan(n+1) + H2O <=> D-Fructose + Fructan(n) (R00879, EC 3.2.1.80). Catalysed by fructan beta-fructosidase: SB49_09770.
- D-Allose 6-phosphate <=> D-Allulose 6-phosphate (R09030, EC 5.3.1.6). Catalysed by ribose 5-phosphate isomerase B: SB49_12165.

## Modules complete in this genome
- GDP-Man biosynthesis, Fru-6P => GDP-Man (M01000)
